Organism: Aliivibrio wodanis. Proteins placed by automatic annotation (unreviewed entries).

Sub-pathway: CDP-diacylglycerol from sn-glycerol 3-phosphate
Step 1 of 3: glycerol-3-phosphate 1-O-acyltransferase (EC 2.3.1.15). Genes: plsB (AWOD_I_2527, A0A090ITE6)
  sn-glycerol 3-phosphate + an acyl-CoA = a 1-acyl-sn-glycero-3-phosphate + CoA [RHEA:15325]
Step 2 of 3: 1-acylglycerol-3-phosphate O-acyltransferase (EC 2.3.1.51). Genes: plsC (AWOD_I_2283, A0A090IN47)
  a 1-acyl-sn-glycero-3-phosphate + an acyl-CoA = a 1,2-diacyl-sn-glycero-3-phosphate + CoA [RHEA:19709]
Step 3 of 3: phosphatidate cytidylyltransferase (EC 2.7.7.41). Genes: cdsA (AWOD_I_2075, A0A090IUS6), AWOD_II_1214 (A0A090K257)
  a 1,2-diacyl-sn-glycero-3-phosphate + CTP + H(+) = a CDP-1,2-diacyl-sn-glycerol + diphosphate [RHEA:16229]

Pathway: CDP-diacylglycerol biosynthesis (phospholipid metabolism) in Aliivibrio wodanis.
